Aeromonas_bestiarum_S23_bc23_testmultiplegenomes (TheMEMOLab/SalmonMicrobialGenomeAtlas_SMGA): D-Glutamine and D-glutamate metabolism
Organism: Aeromonas bestiarum
3 reactions and 3 genes.
The model file names no subsystems; reactions are grouped by the subsystem or pathway that their identifiers have in BiGG, VMH, KEGG or MetaCyc, so a group may be only a fragment of its pathway.

1. glutamate racemase, EC 5.1.1.3
   L-Glutamate <=> D-Glutamate  (cytosol)
   Genes: Aeromonas_bestiarum_S23_bc23__testmultiplegenomes.RAST.CDS.3609

2. UDP N acetylmuramoyl L alanine D glutamate ligaseADP forming, EC 6.3.2.9
   ATP + D-Glutamate + UDP-N-acetylmuramoyl-L-alanine => H+ + ADP + Phosphate + UDP-N-acetylmuramoyl-L-alanyl-D-glutamate  (cytosol)
   Genes: Aeromonas_bestiarum_S23_bc23__testmultiplegenomes.RAST.CDS.4159

3. UDP N acetylmuramate L alanine ligase ADP forming, EC 6.3.2.8
   ATP + L-Alanine + UDP-N-acetylmuramate => H+ + ADP + Phosphate + UDP-N-acetylmuramoyl-L-alanine  (cytosol)
   Genes: Aeromonas_bestiarum_S23_bc23__testmultiplegenomes.RAST.CDS.4162

Genes: Aeromonas_bestiarum_S23_bc23__testmultiplegenomes.RAST.CDS.3609, Aeromonas_bestiarum_S23_bc23__testmultiplegenomes.RAST.CDS.4159, Aeromonas_bestiarum_S23_bc23__testmultiplegenomes.RAST.CDS.4162